Responses to stimuli: biotic stimuli and stresses

Organism: Ficus carica
Source: Plant Reactome R-FCR-9612650; GO: response to stimulus (GO:0050896)

Inferred computationally, by protein orthology, from the curated rice pathway; names of forms and residue numbers follow that pathway's proteins.

Sub-pathways:
- Recognition of fungal and bacterial pathogens and immunity response

Members (sub-pathways included) (6): FCD_00001085, FCD_00006390, FCD_00008364, FCD_00017075, FCD_00020408, FCD_00031333